RNA biosynthesis > organelle machinery > RNA polymerase activities > plastid-encoded RNA polymerase (PEP) complex > regulatory co-factor components > component TAC17
Micromonas commoda, MapMan bin assignment (PLAZA 5.0)

Identifier: 15.6.1.2.3.7
Parent bin: RNA biosynthesis > organelle machinery > RNA polymerase activities > plastid-encoded RNA polymerase (PEP) complex > regulatory co-factor components

Genes assigned to this bin (4):
- MCO14G140
- MCO15G237
- MCO15G294
- MCO15G583
